Fructose and mannose metabolism in unclassified Butyricimonas (metagenomic species pangenome msp_1582)
Subsystem of Gut microbiome atlas model msp_1582, a genome-scale metabolic model of unclassified Butyricimonas (metagenomic species pangenome msp_1582). It holds 8 reactions.
The model file names no subsystems; reactions are grouped by the subsystem or pathway that their identifiers have in BiGG, VMH, KEGG or MetaCyc, so a group may be only a fragment of its pathway.

- L-Fuculose1-phosphate <=> Glycerone-phosphate + L-Lactaldehyde in the cytosol. L-Fuculose-1-phosphate lactaldehyde-lyase (EC 4.1.2.17), no gene assigned.
- D-fructose-1-phosphate => Glycerone-phosphate + D-Glyceraldehyde in the cytosol. D-Fructose 1-phosphate D-glyceraldehyde-3-phosphate-lyase (EC 4.1.2.13), no gene assigned.
- H+ + D-Mannose + Protein N-pros-phosphohistidine => D-mannose-6-phosphate + Protein histidine in the cytosol. Protein-N(pai)-phosphohistidine:sugar N(pai)-phosphotransferase (EC 2.7.1.69), no gene assigned.
- D-mannose-6-phosphate <=> D-Mannose1-phosphate in the cytosol. D-Mannose 6-phosphate 1,6-phosphomutase (EC 5.4.2.8), no gene assigned.
- GTP + D-Mannose1-phosphate <=> PPi + GDP-mannose in the cytosol. GTP:alpha-D-mannose-1-phosphate guanylyltransferase (EC 2.7.7.13), no gene assigned.
- NADH + H+ + GDP-4-dehydro-D-rhamnose => NAD + GDP-D-rhamnose in the cytosol. GDP-6-deoxy-D-mannose:NAD+ 4-oxidoreductase (EC 1.1.1.187, 1.1.1.281), no gene assigned.
- NADP + GDP-D-rhamnose <=> NADPH + H+ + GDP-4-dehydro-D-rhamnose in the cytosol. GDP-6-deoxy-D-mannose:NADP+ 4-oxidoreductase (EC 1.1.1.187, 1.1.1.281), no gene assigned.
- NADPH + H+ + GDP-4-dehydro-D-rhamnose => NADP + GDP-L-fucose in the cytosol. GDP-L-fucose:NADP+ 4-oxidoreductase (3,5-epimerizing) (EC 1.1.1.271), no gene assigned.